Pathway: beta-Alanine metabolism - Xylanimonas protaetiae
KEGG pathway xya00410
Organism: Xylanimonas protaetiae (Prokaryotes > Bacteria > Actinomycetota > Xylanimonas)
Genes are placed on KEGG's reference pathway by orthology. The organism may not use every step.
Class: Metabolism > Metabolism of other amino acids

[Reactions]
- Propanoyl-CoA <=> Propenoyl-CoA. Propanoyl-CoA + Oxygen <=> Propenoyl-CoA + Hydrogen peroxide (R12356, EC 1.3.3.6). Catalysed by acyl-CoA oxidase: ET471_03980.
- beta-Alanine => Pantothenate. ATP + (R)-Pantoate + beta-Alanine <=> AMP + Diphosphate + Pantothenate (R02473, EC 6.3.2.1). Catalysed by pantoate--beta-alanine ligase: ET471_14790.
- L-Aspartate => beta-Alanine. L-Aspartate <=> beta-Alanine + CO2 (R00489, EC 4.1.1.11). Catalysed by aspartate 1-decarboxylase: ET471_14785.
